EMBL GEMs Clostridium gasigenes DSM 12272: Transport
Organism: Clostridium gasigenes DSM 12272
84 reactions and 119 genes.
The model file names no subsystems; reactions are grouped by the subsystem or pathway that their identifiers have in BiGG, VMH, KEGG or MetaCyc, so a group may be only a fragment of its pathway.

1. 2  hydroxymethyl phenol transport inout via proton symport
   H+ [extracellular space] + 2 Hydroxymethyl phenol [extracellular space] <-> H+ [cytosol] + 2 Hydroxymethyl phenol [cytosol]

2. 2 Phosphoglycolate transport inout via proton symport
   H+ [extracellular space] + 2-Phosphoglycolate [extracellular space] <-> 2-Phosphoglycolate [cytosol] + H+ [cytosol]

3. 3  AMP transport inout via proton symport
   3'-AMP [extracellular space] + H+ [extracellular space] <-> H+ [cytosol] + 3'-AMP [cytosol]

4. 3  CMP transport in via proton symport
   3'-cmp [extracellular space] + H+ [extracellular space] <-> H+ [cytosol] + 3'-cmp [cytosol]

5. Guanosine 3  phsophate transport inout via proton symport
   3'-GMP [extracellular space] + H+ [extracellular space] <-> H+ [cytosol] + 3'-GMP [cytosol]

6. 3  UMP transport in via proton symport
   3'-UMP [extracellular space] + H+ [extracellular space] <-> H+ [cytosol] + 3'-UMP [cytosol]

7. 5 Methylthio D ribose transport inout via proton symport
   5-Methylthio-D-ribose [extracellular space] + H+ [extracellular space] <-> 5-Methylthio-D-ribose [cytosol] + H+ [cytosol]

8. 6 Phospho D gluconate transport inout via proton symport
   H+ [extracellular space] + 6-Phospho-D-gluconate [extracellular space] <-> 6-Phospho-D-gluconate [cytosol] + H+ [cytosol]

9. N-Acetyl-D-glucosamine transport via PEP:Pyr PTS
   Phosphoenolpyruvate [cytosol] + N-Acetyl-D-glucosamine [extracellular space] -> N-Acetyl-D-glucosamine 6-phosphate [cytosol] + Pyruvate [cytosol]
   Genes: J1C67_RS17015 and ptsP and WP_089973125.1

10. Adenosine transport in via proton symport
   Adenosine [extracellular space] + H+ [extracellular space] -> Adenosine [cytosol] + H+ [cytosol]
   Genes: WP_089969980.1

11. L-alanine transport via ABC system
   ATP [cytosol] + H2O [cytosol] + L-Alanine [extracellular space] -> ADP [cytosol] + L-Alanine [cytosol] + H+ [cytosol] + Phosphate [cytosol]
   Genes: WP_089964811.1 and WP_089964813.1 and WP_089964815.1 and J1C67_RS11620 and WP_089964819.1

12. Arbutin transport via PEPPyr PTS
   Phosphoenolpyruvate [cytosol] + Arbutin [extracellular space] -> Arbutin 6-phosphate [cytosol] + Pyruvate [cytosol]

13. L aspartate reversible transport via proton symport
   L-Aspartate [extracellular space] + H+ [extracellular space] <-> L-Aspartate [cytosol] + H+ [cytosol]
   Genes: WP_089972367.1

14. Calcium efflux  via ABC system, EC 3.6.3, 3.6.3.8
   ATP [cytosol] + Calcium [cytosol] + H2O [cytosol] -> ADP [cytosol] + H+ [cytosol] + Phosphate [cytosol] + Calcium [extracellular space]
   Genes: WP_089970601.1

15. Cadmium transport out via ABC system, EC 3.6.3.46
   ATP [cytosol] + Cadmium [cytosol] + H2O [cytosol] -> ADP [cytosol] + H+ [cytosol] + Phosphate [cytosol] + Cadmium [extracellular space]
   Genes: J1C67_RS04175

16. Cellobiose transport via PEP:Pyr PTS
   Phosphoenolpyruvate [cytosol] + Cellobiose [extracellular space] -> Pyruvate [periplasm] + 6pgg c [cytosol]
   Genes: WP_089966912.1

17. Cobalt transport via ABC system
   ATP [cytosol] + H2O [cytosol] + Co2+ [extracellular space] -> ADP [cytosol] + Co2+ [cytosol] + H+ [cytosol] + Phosphate [cytosol]
   Genes: J1C67_RS04670 and J1C67_RS04665 and WP_089969126.1

18. Cytosine transport in via proton symport
   Cytosine [extracellular space] + H+ [extracellular space] -> Cytosine [cytosol] + H+ [cytosol]
   Genes: WP_089966423.1

19. Copper export via ATPase, EC 3.6.3.4
   ATP [cytosol] + Cu2+ [cytosol] + H2O [cytosol] -> ADP [cytosol] + H+ [cytosol] + Phosphate [cytosol] + Cu2+ [extracellular space]
   Genes: WP_089966629.1 or WP_089973103.1

20. L cystine transport via ABC system
   ATP [cytosol] + H2O [cytosol] + L-Cystathionine [extracellular space] -> ADP [cytosol] + L-Cystathionine [cytosol] + H+ [cytosol] + Phosphate [cytosol]

21. Cytidine transport in via proton symport
   Cytidine [extracellular space] + H+ [extracellular space] -> Cytidine [cytosol] + H+ [cytosol]
   Genes: WP_089969980.1

22. D-alanine transport via proton symport
   D-Alanine [extracellular space] + H+ [extracellular space] <-> D-Alanine [cytosol] + H+ [cytosol]
   Genes: J1C67_RS13375

23. Dipeptide transport via ABC system  cgly
   ATP [cytosol] + H2O [cytosol] + Cys-Gly [extracellular space] -> ADP [cytosol] + Cys-Gly [cytosol] + H+ [cytosol] + Phosphate [cytosol]
   Genes: J1C67_RS14140 and J1C67_RS14145 and J1C67_RS14150 and J1C67_RS14160

24. Ethanolamine transport inout via proton symport
   Ethanolamine [extracellular space] + H+ [extracellular space] -> Ethanolamine [cytosol] + H+ [cytosol]
   Genes: eutH

25. Iron (II) transport via ABC system
   ATP [cytosol] + H2O [cytosol] + Fe2+ [extracellular space] -> ADP [cytosol] + Fe2+ [cytosol] + H+ [cytosol] + Phosphate [cytosol]
   Genes: obgE or WP_089970729.1 or WP_089973521.1 or (WP_089972470.1 and J1C67_RS00300) or (J1C67_RS18800 and WP_089973521.1)

26. Iron (III) transport via ABC system, EC 3.6.3.30
   ATP [cytosol] + H2O [cytosol] + Fe3+ [extracellular space] -> ADP [cytosol] + Fe3+ [cytosol] + H+ [cytosol] + Phosphate [cytosol]
   Genes: (WP_089966153.1 and WP_089966406.1 and WP_089966413.1) or (WP_089966153.1 and WP_089966406.1 and WP_089967029.1) or (WP_089966153.1 and WP_089966406.1 and WP_089973703.1) or (WP_089966406.1 and WP_089966410.1 and WP_089966413.1) or (WP_089966406.1 and WP_089966410.1 and WP_089967029.1) or (WP_089966406.1 and WP_089966410.1 and WP_089973703.1) or (WP_089966406.1 and WP_089966413.1 and WP_089973700.1) or (WP_089966406.1 and WP_089967029.1 and WP_089973700.1) or (WP_089966406.1 and WP_089973700.1 and WP_089973703.1)

27. Folate transport via proton simport
   H+ [extracellular space] + Folate [extracellular space] <-> H+ [cytosol] + Folate [cytosol]

28. D-fructose transport via PEP:Pyr PTS
   Phosphoenolpyruvate [cytosol] + D-Fructose [extracellular space] -> D-Fructose 1-phosphate [cytosol] + Pyruvate [cytosol]
   Genes: WP_089966779.1 or WP_089969293.1 or (J1C67_RS17015 and ptsP and WP_089969293.1)

29. Glucose-6-phosphate transport via phosphate antiport
   2 Phosphate [cytosol] + D-Glucose 6-phosphate [extracellular space] -> D-Glucose 6-phosphate [cytosol] + 2 Phosphate [extracellular space]
   Genes: WP_089966996.1

30. D-galacturonate transport via proton symport, reversible
   D-Galacturonate [extracellular space] + H+ [extracellular space] <-> D-Galacturonate [cytosol] + H+ [cytosol]
   Genes: WP_089966402.1

31. D-glucosamine transport via PEP:Pyr PTS
   Phosphoenolpyruvate [cytosol] + D-Glucosamine [extracellular space] -> D-Glucosamine 6-phosphate [cytosol] + Pyruvate [cytosol]
   Genes: J1C67_RS17015 and ptsP and J1C67_RS06750

32. D-gluconate transport via proton symport, reversible
   D-Gluconate [extracellular space] + H+ [extracellular space] <-> D-Gluconate [cytosol] + H+ [cytosol]
   Genes: J1C67_RS18275

33. D-glucose transport via PEP:Pyr PTS
   Phosphoenolpyruvate [cytosol] + D-Glucose [extracellular space] -> D-Glucose 6-phosphate [cytosol] + Pyruvate [cytosol]
   Genes: (WP_089965425.1 and J1C67_RS17015 and ptsP) or (WP_089966990.1 and WP_089968427.1 and J1C67_RS06750)

34. D-glucuronate transport via proton symport, reversible
   D-Glucuronate [extracellular space] + H+ [extracellular space] <-> D-Glucuronate [cytosol] + H+ [cytosol]
   Genes: WP_089966402.1

35. L-glutamine transport via ABC system, EC 3.6.3.21
   ATP [cytosol] + H2O [cytosol] + L-Glutamine [extracellular space] -> ADP [cytosol] + L-Glutamine [cytosol] + H+ [cytosol] + Phosphate [cytosol]
   Genes: (J1C67_RS08730 and WP_089973481.1 and WP_089973483.1) or (WP_089971221.1 and J1C67_RS13740 and J1C67_RS13745 and J1C67_RS13750)

36. L-glutamate transport via ABC system, EC 3.6.3.21
   ATP [cytosol] + H2O [cytosol] + L-Glutamate [extracellular space] -> ADP [cytosol] + L-Glutamate [cytosol] + H+ [cytosol] + Phosphate [cytosol]
   Genes: J1C67_RS08725 and J1C67_RS08495

37. L glutamate transport via proton symport  reversible
   L-Glutamate [extracellular space] + H+ [extracellular space] <-> L-Glutamate [cytosol] + H+ [cytosol]
   Genes: WP_089971720.1 or WP_089972367.1

38. Na+/glutamate symport
   L-Glutamate [extracellular space] + Sodium [extracellular space] -> L-Glutamate [cytosol] + Sodium [cytosol]
   Genes: WP_089971720.1 or WP_089972367.1

39. Glycine betaine transport via ABC system
   ATP [cytosol] + H2O [cytosol] + Glycine betaine [extracellular space] -> ADP [cytosol] + Glycine betaine [cytosol] + H+ [cytosol] + Phosphate [cytosol]
   Genes: (WP_089964791.1 and WP_089966276.1) or (WP_089964902.1 and J1C67_RS11940 and WP_089964905.1)

40. Glycine betaine transport via proton symport, reversible
   Glycine betaine [extracellular space] + H+ [extracellular space] <-> Glycine betaine [cytosol] + H+ [cytosol]

41. Glycerol transport via uniport (facilitated diffusion)
   Glycerol [extracellular space] -> Glycerol [cytosol]
   Genes: J1C67_RS02125

42. Hexadecanoate transport via proton symport
   H+ [periplasm] + Hexadecanoate (n-C16:0) [periplasm] -> H+ [cytosol] + Hexadecanoate (n-C16:0) [cytosol]

43. Hydroquinone transport inout via proton symport
   H+ [extracellular space] + Hydroquinone [extracellular space] <-> H+ [cytosol] + Hydroquinone [cytosol]

44. L-isoleucine transport via ABC system
   ATP [cytosol] + H2O [cytosol] + L-Isoleucine [extracellular space] -> ADP [cytosol] + H+ [cytosol] + L-Isoleucine [cytosol] + Phosphate [cytosol]
   Genes: WP_089964811.1 and WP_089964813.1 and WP_089964815.1 and J1C67_RS11620 and WP_089964819.1

45. L isoleucine reversible transport via proton symport
   H+ [extracellular space] + L-Isoleucine [extracellular space] <-> H+ [cytosol] + L-Isoleucine [cytosol]
   Genes: WP_089964747.1 or WP_089970212.1

46. Potassium ABC transporter, EC 3.6.3.12
   ATP [cytosol] + H2O [cytosol] + Potassium [extracellular space] -> ADP [cytosol] + H+ [cytosol] + Potassium [cytosol] + Phosphate [cytosol]
   Genes: WP_089969797.1 and WP_089969800.1 and WP_089970098.1

47. Potassium transport via uniport (facilitated diffusion)
   Potassium [extracellular space] -> Potassium [cytosol]
   Genes: WP_089964942.1

48. Lactose transport via PEP:Pyr PTS
   Phosphoenolpyruvate [cytosol] + Lactose [extracellular space] -> Pyruvate [cytosol] + Lactose-6-phosphate [cytosol]

49. L-leucine transport via ABC system
   ATP [cytosol] + H2O [cytosol] + L-Leucine [extracellular space] -> ADP [cytosol] + H+ [cytosol] + L-Leucine [cytosol] + Phosphate [cytosol]
   Genes: WP_089964811.1 and WP_089964813.1 and WP_089964815.1 and J1C67_RS11620 and WP_089964819.1

50. L leucine reversible transport via proton symport
   H+ [extracellular space] + L-Leucine [extracellular space] <-> H+ [cytosol] + L-Leucine [cytosol]
   Genes: WP_089964747.1 or WP_089970212.1

51. Namalate symporter
   L-Malate [extracellular space] + Sodium [extracellular space] -> L-Malate [cytosol] + Sodium [cytosol]
   Genes: WP_089967191.1

52. Maltose transport via ABC system, EC 3.6.3.19
   ATP [cytosol] + H2O [cytosol] + Maltose [extracellular space] -> ADP [cytosol] + H+ [cytosol] + Maltose [cytosol] + Phosphate [cytosol]
   Genes: WP_089970417.1 and WP_089970430.1 and WP_089970470.1

53. Maltose transport via PEP:Pyr PTS
   Phosphoenolpyruvate [cytosol] + Maltose [extracellular space] -> Maltose 6'-phosphate [cytosol] + Pyruvate [cytosol]
   Genes: J1C67_RS17015 and ptsP and WP_089971722.1

54. D-mannose transport via PEP:Pyr PTS
   Phosphoenolpyruvate [cytosol] + D-Mannose [extracellular space] -> D-Mannose 6-phosphate [cytosol] + Pyruvate [cytosol]
   Genes: WP_089966782.1 or WP_089971996.1 or (WP_089966782.1 and J1C67_RS17015 and ptsP)

55. L-methionine transport via ABC system
   ATP [cytosol] + H2O [cytosol] + L-Methionine [extracellular space] -> ADP [cytosol] + H+ [cytosol] + L-Methionine [cytosol] + Phosphate [cytosol]
   Genes: J1C67_RS15660 and WP_089968725.1 and WP_089968728.1

56. Magnesium transport via ABC system, EC 3.6.3.2
   ATP [cytosol] + H2O [cytosol] + Magnesium [extracellular space] -> ADP [cytosol] + H+ [cytosol] + Magnesium [cytosol] + Phosphate [cytosol]
   Genes: J1C67_RS05055

57. Magnesium transport in/out via permease (no H+)
   Magnesium [extracellular space] -> Magnesium [cytosol]
   Genes: WP_089971627.1 or J1C67_RS10440

58. Manganese transport in via proton symport
   H+ [extracellular space] + Mn2+ [extracellular space] -> H+ [cytosol] + Mn2+ [cytosol]
   Genes: WP_089967587.1

59. Molybdate transport via ABC system, EC 3.6.3.29
   ATP [cytosol] + H2O [cytosol] + Molybdate [extracellular space] -> ADP [cytosol] + H+ [cytosol] + Molybdate [cytosol] + Phosphate [cytosol]
   Genes: WP_089966408.1

60. Nickel transport via ABC system, EC 3.6.3.24
   ATP [cytosol] + H2O [cytosol] + Nickel [extracellular space] -> ADP [cytosol] + H+ [cytosol] + Nickel [cytosol] + Phosphate [cytosol]

61. O-antigen unit (O5) translocase
   H+ [periplasm] + Undecaprenyl diphosphate galactose-rhamnose-mannose-abequose-acetyl [cytosol] -> H+ [cytosol] + Undecaprenyl diphosphate galactose-rhamnose-mannose-abequose-acetyl [periplasm]

62. O-antigen unit (O5) translocase
   Undecaprenyl diphosphate galactose-rhamnose-mannose-abequose-acetyl [periplasm] -> Undecaprenyl diphosphate galactose-rhamnose-mannose-abequose-acetyl [extracellular space]

63. Octadecanoate transport via proton symport
   H+ [periplasm] + Octadecanoate (n-C18:0) [periplasm] -> H+ [cytosol] + Octadecanoate (n-C18:0) [cytosol]

64. Octadecenoate transport via proton symport
   H+ [periplasm] + Octadecenoate (n-C18:1) [periplasm] -> H+ [cytosol] + Octadecenoate (n-C18:1) [cytosol]

65. Phosphate transport via ABC system, EC 3.6.3.27
   ATP [cytosol] + H2O [cytosol] + Phosphate [extracellular space] -> ADP [cytosol] + H+ [cytosol] + 2 Phosphate [cytosol]
   Genes: pstB or (pstB and WP_089967979.1 and WP_089967981.1 and WP_089967986.1)

66. Phosphate transport in/out via three Na+ symporter
   3 Sodium [extracellular space] + Phosphate [extracellular space] -> 3 Sodium [cytosol] + Phosphate [cytosol]
   Genes: J1C67_RS04640

67. L-proline transport via ABC system
   ATP [cytosol] + H2O [cytosol] + L-Proline [extracellular space] -> ADP [cytosol] + H+ [cytosol] + Phosphate [cytosol] + L-Proline [cytosol]
   Genes: (WP_089964791.1 and WP_089966276.1) or (WP_089966397.1 and WP_089971041.1)

68. D-ribose transport via ABC system, EC 3.6.3.17
   ATP [cytosol] + H2O [cytosol] + D-Ribose [extracellular space] -> ADP [cytosol] + H+ [cytosol] + Phosphate [cytosol] + D-Ribose [cytosol]
   Genes: rbsD and WP_089970945.1 and J1C67_RS02340 and WP_089970951.1

69. Riboflavin transport in via proton symport
   H+ [extracellular space] + Riboflavin [extracellular space] -> H+ [cytosol] + Riboflavin [cytosol]
   Genes: WP_089968934.1

70. Ferredoxin:NAD oxidoreductase ( 2 protons traslocation)
   3 H+ [cytosol] + Nicotinamide adenine dinucleotide [cytosol] + Ferredoxin (reduced form 4:2) [cytosol] -> Nicotinamide adenine dinucleotide - reduced [cytosol] + 2 H+ [extracellular space] + Ferredoxin (oxidized form 4:2) [cytosol]
   Genes: J1C67_RS17720 and J1C67_RS17725 and WP_089968121.1 and J1C67_RS17735 and WP_089968126.1 and WP_089968131.1

71. Sulfate transport in via proton symport
   H+ [extracellular space] + Sulfate [extracellular space] -> H+ [cytosol] + Sulfate [cytosol]
   Genes: WP_089966754.1 or WP_089968752.1

72. Sulfur diffusion
   Sulfur [extracellular space] <-> Sulfur [cytosol]
   Genes: none (spontaneous)

73. Taurine transport via ABC system, EC 3.6.3.36
   ATP [cytosol] + H2O [cytosol] + Taurine [extracellular space] -> ADP [cytosol] + H+ [cytosol] + Phosphate [cytosol] + Taurine [cytosol]
   Genes: WP_089973797.1 and WP_089973798.1 and WP_089973799.1

74. Thymidine transport in via proton symport
   H+ [extracellular space] + Thymidine [extracellular space] -> H+ [cytosol] + Thymidine [cytosol]
   Genes: WP_089969980.1

75. L tryptophan reversible transport via proton symport
   H+ [extracellular space] + L-Tryptophan [extracellular space] <-> H+ [cytosol] + L-Tryptophan [cytosol]
   Genes: WP_089971846.1

76. Tetradecanoate transport via proton symport
   H+ [periplasm] + Tetradecanoate (n-C14:0) [periplasm] -> H+ [cytosol] + Tetradecanoate (n-C14:0) [cytosol]

77. Uracil transport in via proton symport
   H+ [extracellular space] + Uracil [extracellular space] -> H+ [cytosol] + Uracil [cytosol]
   Genes: WP_089966926.1

78. L-valine transport via ABC system
   ATP [cytosol] + H2O [cytosol] + L-Valine [extracellular space] -> ADP [cytosol] + H+ [cytosol] + Phosphate [cytosol] + L-Valine [cytosol]
   Genes: WP_089964811.1 and WP_089964813.1 and WP_089964815.1 and J1C67_RS11620 and WP_089964819.1

79. L valine reversible transport via proton symport
   H+ [extracellular space] + L-Valine [extracellular space] <-> H+ [cytosol] + L-Valine [cytosol]
   Genes: WP_089964747.1 or WP_089970212.1

80. Xanthine transport in via proton symport
   H+ [extracellular space] + Xanthine [extracellular space] -> H+ [cytosol] + Xanthine [cytosol]
   Genes: WP_089964889.1 or WP_089966252.1 or WP_089972297.1

81. Zinc transport via ABC system, EC 3.6.3.5
   ATP [cytosol] + H2O [cytosol] + Zinc [extracellular space] -> ADP [cytosol] + H+ [cytosol] + Phosphate [cytosol] + Zinc [cytosol]
   Genes: (WP_089968410.1 and J1C67_RS01180 and J1C67_RS01175) or (WP_089968461.1 and J1C67_RS01180 and J1C67_RS01175)

82. Nitrite transport in via proton symport, reversible
   H+ [extracellular space] + Nitrite [extracellular space] <-> H+ [cytosol] + Nitrite [cytosol]
   Genes: WP_089971577.1 or WP_089972387.1

83. Nitrite transport out via proton antiport
   Nitrite [cytosol] + H+ [extracellular space] -> H+ [cytosol] + Nitrite [extracellular space]
   Genes: WP_089972387.1

84. Nitrate transport in via nitrite antiport
   Nitrite [cytosol] + Nitrate [extracellular space] -> Nitrate [cytosol] + Nitrite [extracellular space]
   Genes: WP_089966400.1

Genes: J1C67_RS17015, ptsP, WP_089973125.1, WP_089969980.1, WP_089964811.1, WP_089964813.1, WP_089964815.1, J1C67_RS11620, WP_089964819.1, WP_089972367.1, WP_089970601.1, J1C67_RS04175, WP_089966912.1, J1C67_RS04670, J1C67_RS04665, WP_089969126.1, WP_089966423.1, WP_089966629.1, WP_089973103.1, J1C67_RS13375, J1C67_RS14140, J1C67_RS14145, J1C67_RS14150, J1C67_RS14160, eutH, obgE, WP_089970729.1, WP_089973521.1, WP_089972470.1, J1C67_RS00300, J1C67_RS18800, WP_089966153.1, WP_089966406.1, WP_089966413.1, WP_089967029.1, WP_089973703.1, WP_089966410.1, WP_089973700.1, WP_089966779.1, WP_089969293.1, WP_089966996.1, WP_089966402.1, J1C67_RS06750, J1C67_RS18275, WP_089965425.1, WP_089966990.1, WP_089968427.1, J1C67_RS08730, WP_089973481.1, WP_089973483.1, WP_089971221.1, J1C67_RS13740, J1C67_RS13745, J1C67_RS13750, J1C67_RS08725, J1C67_RS08495, WP_089971720.1, WP_089964791.1, WP_089966276.1, WP_089964902.1, J1C67_RS11940, WP_089964905.1, J1C67_RS02125, WP_089964747.1, WP_089970212.1, WP_089969797.1, WP_089969800.1, WP_089970098.1, WP_089964942.1, WP_089967191.1, WP_089970417.1, WP_089970430.1, WP_089970470.1, WP_089971722.1, WP_089966782.1, WP_089971996.1, J1C67_RS15660, WP_089968725.1, WP_089968728.1, J1C67_RS05055, WP_089971627.1, J1C67_RS10440, WP_089967587.1, WP_089966408.1, WP_089971577.1, WP_089972387.1, WP_089966400.1, pstB, WP_089967979.1, WP_089967981.1, WP_089967986.1, J1C67_RS04640, WP_089966397.1, WP_089971041.1, rbsD, WP_089970945.1, J1C67_RS02340, WP_089970951.1, WP_089968934.1, J1C67_RS17720, J1C67_RS17725, WP_089968121.1, J1C67_RS17735, WP_089968126.1, WP_089968131.1, WP_089966754.1, WP_089968752.1, WP_089973797.1, WP_089973798.1, WP_089973799.1, WP_089971846.1, WP_089966926.1, WP_089964889.1, WP_089966252.1, WP_089972297.1, WP_089968410.1, J1C67_RS01180, J1C67_RS01175, WP_089968461.1